Organism: Opisthorchis felineus. Proteins placed by automatic annotation (unreviewed entries).

Sub-pathway: CTP from UDP
Step 2 of 2: CTP synthase (glutamine hydrolyzing) (EC 6.3.4.2). Genes: CRM22_004631 (A0A4S2M1K3)
  UTP + L-glutamine + ATP + H2O = CTP + L-glutamate + ADP + phosphate + 2 H(+) [RHEA:26426]

Pathway: CTP biosynthesis via de novo pathway (pyrimidine metabolism) in Opisthorchis felineus.
